Organism: Oryza brachyantha
Source: MapMan bin assignment (PLAZA 5.0)

Genes assigned to this bin (3):
- LOC102717431 (NEDD8-conjugating enzyme Ubc12)
- LOC102715043 (NEDD8-conjugating enzyme Ubc12-like)
- OB09G13580

MapMan bin: Protein homeostasis > ubiquitin-proteasome system > ubiquitin-fold protein conjugation > RUB/NEDD8 conjugation (neddylation) > RUB conjugation E2 protein (RCE1)
Identifier: 19.2.2.3.3
Parent bin: Protein homeostasis > ubiquitin-proteasome system > ubiquitin-fold protein conjugation > RUB/NEDD8 conjugation (neddylation)
